AMP biosynthesis via salvage pathway in Nitrosomonas cryotolerans ATCC 49181

Class: Purine metabolism. Proteins placed by automatic annotation (unreviewed entries).

Sub-pathway: AMP from ADP
Step 1 of 1: adenylate kinase (EC 2.7.4.3). Genes: adk (SAMN02743940_0196, A0A1N6FCL8)
  AMP + ATP = 2 ADP [RHEA:12973]

Sub-pathway: AMP from adenine
Step 1 of 1: adenine phosphoribosyltransferase (EC 2.4.2.7). Genes: apt (SAMN02743940_1989, A0A1N6IQD7)
  AMP + diphosphate = 5-phospho-alpha-D-ribose 1-diphosphate + adenine [RHEA:16609]
